A KEGG organism pathway
Organism: Flavobacterium azooxidireducens (Prokaryotes > Bacteria > Bacteroidota > Flavobacterium)
Projected from a reference pathway through KEGG orthologs, so not all of it need apply to this organism.

Reaction sequence 1:
1) Pyruvate + Thiamin diphosphate => 2-(alpha-Hydroxyethyl)thiamine diphosphate. Pyruvate + Thiamin diphosphate <=> 2-(alpha-Hydroxyethyl)thiamine diphosphate + CO2 (R00014, EC 1.2.4.1). Catalysed by pyruvate dehydrogenase E1 component subunit alpha: pdhA (M0M57_03150); pyruvate dehydrogenase E1 component subunit beta: M0M57_09330.
2) 2-(alpha-Hydroxyethyl)thiamine diphosphate + Enzyme N6-(lipoyl)lysine <=> [Dihydrolipoyllysine-residue acetyltransferase] S-acetyldihydrolipoyllysine + Thiamin diphosphate (R03270, EC 1.2.4.1). Catalysed by pyruvate dehydrogenase E1 component subunit alpha: pdhA; pyruvate dehydrogenase E1 component subunit beta: M0M57_09330.
3) [Dihydrolipoyllysine-residue acetyltransferase] S-acetyldihydrolipoyllysine <=> Acetyl-CoA + Enzyme N6-(dihydrolipoyl)lysine. Acetyl-CoA + Enzyme N6-(dihydrolipoyl)lysine <=> CoA + [Dihydrolipoyllysine-residue acetyltransferase] S-acetyldihydrolipoyllysine (R02569, EC 2.3.1.12). Catalysed by pyruvate dehydrogenase E2 component (dihydrolipoyllysine-residue acetyltransferase): M0M57_03155.
  Alternative to steps 1-3: Pyruvate => Acetyl-CoA. Pyruvate + CoA + NAD+ <=> Acetyl-CoA + CO2 + NADH + H+ (R00209, EC 1.2.1.104). Catalysed by pyruvate dehydrogenase E1 component subunit alpha: pdhA; pyruvate dehydrogenase E1 component subunit beta: M0M57_09330; dihydrolipoyl dehydrogenase: lpdA (M0M57_01505), lpdA (M0M57_01540); pyruvate dehydrogenase E2 component (dihydrolipoyllysine-residue acetyltransferase): M0M57_03155.
4) Enzyme N6-(dihydrolipoyl)lysine <=> Enzyme N6-(lipoyl)lysine. Enzyme N6-(dihydrolipoyl)lysine + NAD+ <=> Enzyme N6-(lipoyl)lysine + NADH + H+ (R07618, EC 1.8.1.4). Catalysed by dihydrolipoyl dehydrogenase: lpdA.

Further reactions:
  (S)-Malate <=> Pyruvate + CO2. (S)-Malate + NADP+ <=> Pyruvate + CO2 + NADPH + H+ (R00216, EC 1.1.1.40). Catalysed by malate dehydrogenase (oxaloacetate-decarboxylating)(NADP+): M0M57_04590.
  Oxaloacetate <=> (S)-Malate. (S)-Malate + NAD+ <=> Oxaloacetate + NADH + H+ (R00342, EC 1.1.1.37). Catalysed by malate dehydrogenase: mdh (M0M57_13115).
  Phosphoenolpyruvate => Pyruvate. ATP + Pyruvate <=> ADP + Phosphoenolpyruvate (R00200, EC 2.7.1.40). Catalysed by pyruvate kinase: pyk (M0M57_05715).
  Acetate <=> Acetyl adenylate. ATP + Acetate <=> Diphosphate + Acetyl adenylate (R00316, EC 6.2.1.1). Catalysed by acetyl-CoA synthetase: acs (M0M57_14410).
  Acetyl adenylate <=> Acetyl-CoA. Acetyl adenylate + CoA <=> AMP + Acetyl-CoA (R00236, EC 6.2.1.1). Catalysed by acetyl-CoA synthetase: acs.
  Acetyl-CoA => Acetoacetyl-CoA. 2 Acetyl-CoA <=> CoA + Acetoacetyl-CoA (R00238, EC 2.3.1.9). Catalysed by acetyl-CoA C-acetyltransferase: M0M57_14280.
  Pyruvate => Oxaloacetate. ATP + Pyruvate + HCO3- <=> ADP + Orthophosphate + Oxaloacetate (R00344, EC 6.4.1.1). Catalysed by pyruvate carboxylase subunit A: M0M57_11395.
  Acetyl-CoA => Malonyl-CoA. ATP + Acetyl-CoA + HCO3- <=> ADP + Orthophosphate + Malonyl-CoA (R00742, EC 6.4.1.2). Catalysed by acetyl-CoA carboxylase, biotin carboxylase subunit: accC (M0M57_07580); acetyl-CoA carboxylase carboxyl transferase subunit alpha: M0M57_13225; acetyl-CoA carboxylase carboxyl transferase subunit beta: accD (M0M57_09255); acetyl-CoA carboxylase biotin carboxyl carrier protein: accB (M0M57_07575).
  Oxaloacetate <=> Phosphoenolpyruvate. ATP + Oxaloacetate <=> ADP + Phosphoenolpyruvate + CO2 (R00341, EC 4.1.1.49). Catalysed by phosphoenolpyruvate carboxykinase (ATP): pckA (M0M57_01545), pckA (M0M57_08440).
  Phosphoenolpyruvate => Pyruvate. Nucleoside triphosphate + Pyruvate <=> NDP + Phosphoenolpyruvate (R02320, EC 2.7.1.40). Catalysed by pyruvate kinase: pyk.
  Oxaloacetate => Pyruvate. Oxaloacetate + 2 Sodium cation <=> Pyruvate + CO2 + 2 Sodium cation (R12212, EC 7.2.4.2). Catalysed by carboxybiotin decarboxylase: M0M57_13420.
  (S)-Malate <=> Fumarate. (S)-Malate <=> Fumarate + H2O (R01082, EC 4.2.1.2). Catalysed by fumarate hydratase, class II: fumC (M0M57_13940).
  Acetaldehyde <=> Acetate. Acetaldehyde + NAD+ + H2O <=> Acetate + NADH + H+ (R00710, EC 1.2.1.3). Catalysed by aldehyde dehydrogenase (NAD+): M0M57_00905.
  (R)-S-Lactoylglutathione => (R)-Lactate. (R)-S-Lactoylglutathione + H2O <=> Glutathione + (R)-Lactate (R01736, EC 3.1.2.6). Catalysed by hydroxyacylglutathione hydrolase: M0M57_15190, M0M57_15195.

Compounds on the reference map, across all species:
Pyruvate; Acetyl-CoA; Acetate; Oxaloacetate; Succinate; Formate; Thiamin diphosphate; Phosphoenolpyruvate; Malonyl-CoA; Acetaldehyde; Fumarate; (S)-Malate; (S)-Lactate; Acetyl phosphate; (R)-Lactate; Acetoacetyl-CoA; (S)-Lactaldehyde; Ethanol; Methylglyoxal; (R)-Lactaldehyde; (R)-2-Hydroxybutane-1,2,4-tricarboxylate; (R)-2-Ethylmalate; alpha-Isopropylmalate; Acetylenedicarboxylate; (R)-S-Lactoylglutathione; 2-Hydroxyethylenedicarboxylate; 2-(alpha-Hydroxyethyl)thiamine diphosphate; Acetyl adenylate; 2-Propylmalate; Enzyme N6-(lipoyl)lysine; Enzyme N6-(dihydrolipoyl)lysine; [Dihydrolipoyllysine-residue acetyltransferase] S-acetyldihydrolipoyllysine

Name of this pathway: Pyruvate metabolism - Flavobacterium azooxidireducens
KEGG pathway faz00620
Class: Metabolism > Carbohydrate metabolism

Modules complete in this genome:
  Pyruvate oxidation, pyruvate => acetyl-CoA (M00307)

Related pathways:
  Glycolysis / Gluconeogenesis; Citrate cycle (TCA cycle); Fatty acid biosynthesis; Alanine, aspartate and glutamate metabolism; Glycine, serine and threonine metabolism; Valine, leucine and isoleucine biosynthesis; Lysine biosynthesis; Glyoxylate and dicarboxylate metabolism; Propanoate metabolism; Butanoate metabolism; Nicotinate and nicotinamide metabolism
